mTOR signaling pathway - Varanus komodoensis (Komodo dragon)
KEGG pathway vko04150
Organism: Varanus komodoensis (Komodo dragon) (Eukaryotes > Animals > Reptiles > Squamata)
Projected from a reference pathway through KEGG orthologs, so not all of it need apply to this organism.
Class: Environmental Information Processing > Signal transduction

The mammalian (mechanistic) target of rapamycin (mTOR) is a highly conserved serine/threonine protein kinase, which exists in two complexes termed mTOR complex 1 (mTORC1) and 2 (mTORC2). mTORC1 contains mTOR, Raptor, PRAS40, Deptor, mLST8, Tel2 and Tti1. mTORC1 is activated by the presence of growth factors, amino acids, energy status, stress and oxygen levels to regulate several biological processes, including lipid metabolism, autophagy, protein synthesis and ribosome biogenesis. On the other hand, mTORC2, which consists of mTOR, mSin1, Rictor, Protor, Deptor, mLST8, Tel2 and Tti1, responds to growth factors and controls cytoskeletal organization, metabolism and survival.

Interactions and regulation (reference wiring, genes placed by orthology):
* Key: -> activation, -| inhibition, => induced expression, =| repressed expression, --- binding, -+- dissociation, ..> indirect effect, -/- lost interaction, ... state change.
* L-Leucine -| SESN2
* SESN2 -| MIOS group (MIOS, SEH1L, WDR24, WDR59, SEC13)
* MIOS group -| DEPDC5/NPRL2/NPRL3
* DEPDC5/NPRL2/NPRL3 -| 123034954 [RRAGA_B]
* 123034954 [RRAGA_B] --- RRAGC/RRAGD
* L-Arginine -| CASTOR1
* CASTOR1 -| MIOS group
* CASTOR1 --- CASTOR2
* SLC7A5 --- SLC3A2
* AMP -> PRKAA2/PRKAA1
* PRKAA2/PRKAA1 -> the complex of TSC1/TSC2 + TBC1D7 (phosphorylation)
* PRKAA2/PRKAA1 -| MTOR (phosphorylation)
* the complex of TSC1/TSC2 + TBC1D7 -| RHEB
* RHEB -> MTOR
* MTOR --- MLST8; TELO2; RPTOR; TTI1
* MTOR -> CLIP1; GRB10; LPIN1/LPIN2/LPIN3; RPS6KB1/RPS6KB2 (phosphorylation)
* MTOR -| ULK1/ULK2; EIF4EBP1 (phosphorylation)
* TELO2 --- TTI1
* EIF4EBP1 -| EIF4E2/EIF4E/EIF4E1B
* RPS6KB1/RPS6KB2 -> EIF4B; RPS6 (phosphorylation)
* the complex of STK11 + STRADA/STRADB + CAB39 -> PRKAA2/PRKAA1 (phosphorylation)
* SLC38A9 -> LAMTOR1 group (LAMTOR1, LAMTOR2, LAMTOR3, LAMTOR4, LAMTOR5)
* LAMTOR1 group -> the complex of 123034954 [RRAGA_B] + RRAGC/RRAGD
* the complex of 123034954 [RRAGA_B] + RRAGC/RRAGD -> MTOR
* ATP6V1A group (ATP6V1A, ATP6V1B1, ATP6V1C2, ATP6V1C1, ATP6V1D, ATP6V1E1, ATP6V1F, ATP6V1G2, ATP6V1G3, ATP6V1G1, ATP6V1H, 123032950 [ATPeV1A], 123027131 [ATPeV1B]) -> LAMTOR1 group
* FNIP1/FNIP2 --- FLCN
* the complex of FLCN + FNIP1/FNIP2 -> the complex of 123034954 [RRAGA_B] + RRAGC/RRAGD
* SKP2 -| 123034954 [RRAGA_B] (ubiquitination)
* RNF152 -| 123034954 [RRAGA_B] (ubiquitination)
* WNT1 group (WNT1, WNT2B, WNT3A, WNT3, WNT4, WNT5B, WNT5A, WNT6, WNT7B, WNT7A, WNT8B, WNT8A, WNT9A, WNT9B, WNT10B, WNT10A, WNT11, WNT16) -> the complex of FZD1 group (FZD1, FZD7, FZD2, FZD3, FZD4, FZD8, FZD5, FZD6, FZD10, FZD9) + LRP6/LRP5
* the complex of FZD1 group + LRP6/LRP5 -> DVL2/DVL3/DVL1
* DVL2/DVL3/DVL1 -| GSK3B
* GSK3B -> the complex of TSC1/TSC2 + TBC1D7 (phosphorylation)
* TNF -> 123033212 [TNFRSF1A]
* 123033212 [TNFRSF1A] -> IKBKB
* IKBKB -| the complex of TSC1/TSC2 + TBC1D7 (phosphorylation)
* FZD1 group --- LRP6/LRP5
* DDIT4 -> the complex of TSC1/TSC2 + TBC1D7
* DEPTOR/123036298 [DEPTOR] -| MTOR
* PTEN -| Phosphatidylinositol-3,4,5-trisphosphate (phosphorylation)
* Phosphatidylinositol-3,4,5-trisphosphate -> PDPK1
* PDPK1 -> AKT3/AKT2/AKT1 (phosphorylation)
* AKT3/AKT2/AKT1 -> CHUK
* AKT3/AKT2/AKT1 -| AKT1S1; the complex of TSC1/TSC2 + TBC1D7 (phosphorylation)
* AKT1S1 -| RPTOR; MTOR
* CHUK -> MTOR (phosphorylation)
* MTOR --- RICTOR
* MTOR -> RHOA/123024042 [RHOA]; PRKCA/PRKCB/PRKCG; 123020394 [SGK1] (phosphorylation)
* RICTOR --- MAPKAP1; PRR5L/PRR5
* IGF1/INS -> IGF1R/INSR
* IGF1R/INSR -> GRB2; IRS1
* GRB2 -> SOS1/SOS2
* SOS1/SOS2 -> HRAS group (HRAS, KRAS, NRAS, 123032158 [KRAS])
* HRAS group -> BRAF/RAF1
* BRAF/RAF1 -> MAP2K1/MAP2K2 (phosphorylation)
* MAP2K1/MAP2K2 -> MAPK1/MAPK3 (phosphorylation)
* MAPK1/MAPK3 -> RPS6KA2 group (RPS6KA2, RPS6KA6, RPS6KA1, RPS6KA3) (phosphorylation)
* MAPK1/MAPK3 -| the complex of TSC1/TSC2 + TBC1D7 (phosphorylation)
* RPS6KA2 group -| the complex of TSC1/TSC2 + TBC1D7 (phosphorylation)
* IRS1 -> PIK3CB group (PIK3CB, PIK3CA, PIK3CD, PIK3R1, 123016619 [PIK3CA_B_D], 123029047 [PIK3R1_2_3]) (phosphorylation)
* PIK3CB group -> Phosphatidylinositol-3,4,5-trisphosphate
* PIK3CB group -> MTOR (phosphorylation)
* GRB10 -| IGF1R/INSR
* RPS6KB1/RPS6KB2 -| IRS1 (phosphorylation)

Genes:
* SLC7A5 (123022386): large neutral amino acids transporter small subunit 1 [K13780]
* SLC3A2 (123032685): 4F2 cell-surface antigen heavy chain [K06519]
* SLC38A9 (123031447): sodium-coupled neutral amino acid transporter 9 isoform X1 [K14995]
* 123032950: LOW QUALITY PROTEIN: V-type proton ATPase catalytic subunit A-like [K02145; EC 7.1.2.2]
* ATP6V1A (123033254): V-type proton ATPase catalytic subunit A [K02145; EC 7.1.2.2]
* ATP6V1B1 (123022844): V-type proton ATPase subunit B, kidney isoform [K02147]
* 123027131: V-type proton ATPase subunit B, brain isoform [K02147]
* ATP6V1C2 (123017084): V-type proton ATPase subunit C 2 [K02148]
* ATP6V1C1 (123019143): V-type proton ATPase subunit C 1 isoform X1 [K02148]
* ATP6V1D (123026843): V-type proton ATPase subunit D [K02149]
* ATP6V1E1 (123016521): V-type proton ATPase subunit E 1 [K02150]
* ATP6V1F (123023136): V-type proton ATPase subunit F [K02151]
* ATP6V1G2 (123017999): V-type proton ATPase subunit G 2 [K02152]
* ATP6V1G3 (123024605): V-type proton ATPase subunit G 3 [K02152]
* ATP6V1G1 (123028343): V-type proton ATPase subunit G 1 [K02152]
* ATP6V1H (123020369): V-type proton ATPase subunit H isoform X1 [K02144]
* LAMTOR1 (123017309): ragulator complex protein LAMTOR1 [K20397]
* LAMTOR2 (123032905): ragulator complex protein LAMTOR2 [K20398]
* LAMTOR3 (123023126): ragulator complex protein LAMTOR3 [K04370]
* LAMTOR4 (123021748): ragulator complex protein LAMTOR4 [K20399]
* LAMTOR5 (123029843): ragulator complex protein LAMTOR5 [K16344]
* FLCN (123025096): folliculin isoform X1 [K09594]
* FNIP1 (123035860): folliculin-interacting protein 1 isoform X1 [K20400]
* FNIP2 (123023714): folliculin-interacting protein 2 isoform X1 [K20401]
* 123034954: ras-related GTP-binding protein A [K16185]
* RRAGC (123018893): ras-related GTP-binding protein C [K16186]
* RRAGD (123022189): ras-related GTP-binding protein D [K16186]
* SESN2 (123026097): sestrin-2 isoform X1 [K20394]
* CASTOR1 (123032796): cytosolic arginine sensor for mTORC1 subunit 1 [K23080]
* CASTOR2 (123023382): cytosolic arginine sensor for mTORC1 subunit 2 isoform X1 [K23081]
* MIOS (123022753): GATOR complex protein MIOS isoform X1 [K20407]
* SEH1L (123021532): nucleoporin SEH1 isoform X1 [K14299]
* WDR24 (123025088): GATOR complex protein WDR24 [K20408]
* WDR59 (123025392): GATOR complex protein WDR59 isoform X1 [K20409]
* SEC13 (123034238): protein SEC13 homolog [K14004]
* DEPDC5 (123030444): GATOR complex protein DEPDC5 isoform X1 [K20404]
* NPRL2 (123034093): GATOR complex protein NPRL2 isoform X1 [K20405]
* NPRL3 (123024997): GATOR complex protein NPRL3 isoform X1 [K20406]
* SKP2 (123024013): S-phase kinase-associated protein 2 [K03875]
* RNF152 (123021597): E3 ubiquitin-protein ligase RNF152 [K15705; EC 2.3.2.27]
* RPTOR (123036903): regulatory-associated protein of mTOR isoform X1 [K07204]
* AKT1S1 (123032322): proline-rich AKT1 substrate 1 [K16184]
* MTOR (123030988): serine/threonine-protein kinase mTOR isoform X1 [K07203; EC 2.7.11.1]
* DEPTOR (123019322): DEP domain-containing mTOR-interacting protein [K20402]
* 123036298: DEP domain-containing mTOR-interacting protein-like [K20402]
* MLST8 (123034882): target of rapamycin complex subunit LST8 [K08266]
* TELO2 (123024911): telomere length regulation protein TEL2 homolog [K11137]
* TTI1 (123036473): TELO2-interacting protein 1 homolog isoform X1 [K20403]
* CLIP1 (123028577): CAP-Gly domain-containing linker protein 1 isoform X1 [K10421]
* GRB10 (123035293): growth factor receptor-bound protein 10 isoform X1 [K20064]
* LPIN1 (123016998): phosphatidate phosphatase LPIN1 isoform X1 [K15728; EC 3.1.3.4]
* LPIN2 (123020334): phosphatidate phosphatase LPIN2 isoform X1 [K15728; EC 3.1.3.4]
* LPIN3 (123028454): phosphatidate phosphatase LPIN3 isoform X1 [K15728; EC 3.1.3.4]
* ULK1 (123028694): serine/threonine-protein kinase ULK1 isoform X1 [K21357; EC 2.7.11.1]
* ULK2 (123023399): serine/threonine-protein kinase ULK2 isoform X1 [K08269; EC 2.7.11.1]
* EIF4EBP1 (123027169): eukaryotic translation initiation factor 4E-binding protein 1 [K07205]
* EIF4E2 (123019513): eukaryotic translation initiation factor 4E type 2 isoform X1 [K03259]
* EIF4E (123022808): eukaryotic translation initiation factor 4E isoform X1 [K03259]
* EIF4E1B (123033970): eukaryotic translation initiation factor 4E type 1B [K03259]
* RPS6KB1 (123023410): ribosomal protein S6 kinase beta-1 isoform X1 [K04688; EC 2.7.11.1]
* RPS6KB2 (123027403): ribosomal protein S6 kinase beta-2 [K04688; EC 2.7.11.1]
* EIF4B (123029769): eukaryotic translation initiation factor 4B [K03258]
* RPS6 (123022292): 40S ribosomal protein S6 [K02991]
* STRADA (123031926): STE20-related kinase adapter protein alpha isoform X1 [K08271]
* STRADB (123024367): STE20-related kinase adapter protein beta isoform X1 [K17532]
* STK11 (123036626): serine/threonine-protein kinase STK11 isoform X1 [K07298; EC 2.7.11.1]
* CAB39 (123024712): calcium-binding protein 39 [K08272]
* PRKAA2 (123023421): 5'-AMP-activated protein kinase catalytic subunit alpha-2 isoform X1 [K07198; EC 2.7.11.31]
* PRKAA1 (123027579): 5'-AMP-activated protein kinase catalytic subunit alpha-1 isoform X1 [K07198; EC 2.7.11.31]
* TSC1 (123028227): hamartin isoform X1 [K07206]
* TSC2 (123034871): tuberin isoform X1 [K07207]
* TBC1D7 (123024644): TBC1 domain family member 7 isoform X1 [K20396]
* RHEB (123020678): GTP-binding protein Rheb [K07208]
* DDIT4 (123018442): DNA damage-inducible transcript 4 protein [K08270]
* WNT1 (123019049): proto-oncogene Wnt-1 [K03209]
* WNT2B (123031840): protein Wnt-2b [K00182]
* WNT3A (123020767): protein Wnt-3a [K00312]
* WNT3 (123031767): proto-oncogene Wnt-3 [K00312]
* WNT4 (123031081): protein Wnt-4 [K00408]
* WNT5B (123016533): protein Wnt-5b isoform X1 [K00444]
* WNT5A (123034286): protein Wnt-5a [K00444]
* WNT6 (123027422): protein Wnt-6 [K00445]
* WNT7B (123033923): protein Wnt-7b [K00572]
* WNT7A (123034156): protein Wnt-7a [K00572]
* WNT8B (123018175): protein Wnt-8b [K00714]
* WNT8A (123035836): protein Wnt-8a [K00714]
* WNT9A (123020940): protein Wnt-9a [K01064]
* WNT9B (123031794): protein Wnt-9b [K01064]
* WNT10B (123019335): protein Wnt-10b isoform X1 [K01357]
* WNT10A (123027532): protein Wnt-10a [K01357]
* WNT11 (123033535): LOW QUALITY PROTEIN: protein Wnt-11 [K01384]
* WNT16 (123019900): protein Wnt-16 [K01558]
* FZD1 (123020846): frizzled-1 [K02432]
* FZD7 (123024395): LOW QUALITY PROTEIN: frizzled-7 [K02432]
* FZD2 (123017411): frizzled-2 [K02235]
* FZD3 (123033627): frizzled-3 [K02329]
* FZD4 (123029434): frizzled-4 [K02354]
* FZD8 (123020826): frizzled-8 [K02375]
* FZD5 (123024406): frizzled-5 [K02375]
* FZD6 (123019318): frizzled-6 [K02376]
* FZD10 (123028728): frizzled-10 [K02842]
* FZD9 (123036681): frizzled-9 [K02842]
* LRP6 (123017198): low-density lipoprotein receptor-related protein 6 isoform X1 [K03068]
* LRP5 (123021155): low-density lipoprotein receptor-related protein 5 isoform X1 [K03068]
* DVL2 (123016610): segment polarity protein dishevelled homolog DVL-2 [K02353]
* DVL3 (123019434): segment polarity protein dishevelled homolog DVL-3 isoform X1 [K02353]
* DVL1 (123030929): segment polarity protein dishevelled homolog DVL-1 isoform X1 [K02353]
* GSK3B (123033211): glycogen synthase kinase-3 beta isoform X1 [K03083; EC 2.7.11.26]
* TNF (123018023): tumor necrosis factor [K03156]
* 123033212: tumor necrosis factor receptor superfamily member 1A-like [K03158]
* IKBKB (123027007): inhibitor of nuclear factor kappa-B kinase subunit beta isoform X1 [K07209; EC 2.7.11.10]
* INS (123021294): insulin [K04526]
* IGF1 (123028864): insulin-like growth factor I [K05459]
* INSR (123025167): insulin receptor [K04527; EC 2.7.10.1]
* IGF1R (123030778): insulin-like growth factor 1 receptor isoform X1 [K05087; EC 2.7.10.1]
* GRB2 (123035461): growth factor receptor-bound protein 2 [K04364]
* SOS1 (123022594): son of sevenless homolog 1 isoform X1 [K03099]
* SOS2 (123026535): son of sevenless homolog 2 [K03099]
* HRAS (123021252): GTPase HRas isoform X1 [K02833]
* KRAS (123022284): GTPase KRas isoform X1 [K07827]
* 123032158: GTPase HRas-like [K07827]
* NRAS (123032138): GTPase NRas isoform X1 [K07828]
* BRAF (123028858): serine/threonine-protein kinase B-raf isoform X1 [K04365; EC 2.7.11.1]
* RAF1 (123034069): RAF proto-oncogene serine/threonine-protein kinase [K04366; EC 2.7.11.1]
* MAP2K1 (123030795): dual specificity mitogen-activated protein kinase kinase 1 [K04368; EC 2.7.12.2]
* MAP2K2 (123017589): dual specificity mitogen-activated protein kinase kinase 2 isoform X1 [K04369; EC 2.7.12.2]
* MAPK1 (123028606): mitogen-activated protein kinase 1 [K04371; EC 2.7.11.24]
* MAPK3 (123032171): mitogen-activated protein kinase 3 [K04371; EC 2.7.11.24]
* RPS6KA2 (123018864): ribosomal protein S6 kinase alpha-2 isoform X1 [K04373; EC 2.7.11.1]
* RPS6KA6 (123021971): ribosomal protein S6 kinase alpha-6 isoform X1 [K04373; EC 2.7.11.1]
* RPS6KA1 (123025882): ribosomal protein S6 kinase alpha-1 isoform X1 [K04373; EC 2.7.11.1]
* RPS6KA3 (123029577): ribosomal protein S6 kinase alpha-3 isoform X1 [K04373; EC 2.7.11.1]
* IRS1 (123024780): insulin receptor substrate 1 [K16172]
* 123029047: phosphatidylinositol 3-kinase regulatory subunit gamma [K02649]
* PIK3R1 (123031202): phosphatidylinositol 3-kinase regulatory subunit alpha isoform X1 [K02649]
* 123016619: phosphatidylinositol 4,5-bisphosphate 3-kinase catalytic subunit alpha isoform-like [K00922; EC 2.7.1.153]
* PIK3CB (123024863): phosphatidylinositol 4,5-bisphosphate 3-kinase catalytic subunit beta isoform isoform X1 [K00922; EC 2.7.1.153]
* PIK3CA (123025684): phosphatidylinositol 4,5-bisphosphate 3-kinase catalytic subunit alpha isoform [K00922; EC 2.7.1.153]
* PIK3CD (123031035): phosphatidylinositol 4,5-bisphosphate 3-kinase catalytic subunit delta isoform [K00922; EC 2.7.1.153]
* PTEN (123018466): phosphatidylinositol 3,4,5-trisphosphate 3-phosphatase and dual-specificity protein phosphatase PTEN isoform X1 [K01110; EC 3.1.3.16, 3.1.3.48, 3.1.3.67]
* PDPK1 (123034806): 3-phosphoinositide-dependent protein kinase 1 isoform X1 [K06276; EC 2.7.11.1]
* AKT3 (123017919): RAC-gamma serine/threonine-protein kinase isoform X1 [K04456; EC 2.7.11.1]
* AKT2 (123021030): RAC-beta serine/threonine-protein kinase isoform X1 [K04456; EC 2.7.11.1]
* AKT1 (123026376): RAC-alpha serine/threonine-protein kinase [K04456; EC 2.7.11.1]
* CHUK (123018301): inhibitor of nuclear factor kappa-B kinase subunit alpha [K04467; EC 2.7.11.10]
* MAPKAP1 (123028252): target of rapamycin complex 2 subunit MAPKAP1 isoform X1 [K20410]
* RICTOR (123024166): rapamycin-insensitive companion of mTOR isoform X1 [K08267]
* PRR5L (123026695): proline-rich protein 5-like [K20411]
* PRR5 (123033935): proline-rich protein 5 isoform X1 [K20411]
* 123024042: transforming protein RhoA-like [K04513]
* RHOA (123034124): transforming protein RhoA [K04513]
* PRKCA (123033095): protein kinase C alpha type isoform X1 [K02677; EC 2.7.11.13]
* PRKCB (123034854): protein kinase C beta type isoform X1 [K19662; EC 2.7.11.13]
* PRKCG (123032105): protein kinase C gamma type isoform X1 [K19663; EC 2.7.11.13]
* 123020394: serine/threonine-protein kinase Sgk1 isoform X1 [K13302; EC 2.7.11.1]
